Organism: Allium sativum
Source: MapMan bin assignment (PLAZA 5.0)

Genes assigned to this bin (3):
- Asa4G04171
- Asa4G04170
- Asa6G02494

MapMan bin: Protein translocation > endoplasmic reticulum > co-translational insertion system > SRP (signal recognition particle) complex > component SRP54
Identifier: 23.3.1.1.5
Parent bin: Protein translocation > endoplasmic reticulum > co-translational insertion system > SRP (signal recognition particle) complex
